Pathway: TNF signaling pathway - Myotis davidii (David's myotis)
KEGG pathway myd04668
Organism: Myotis davidii (David's myotis) (Eukaryotes > Animals > Mammals > Chiroptera)
Genes are placed on KEGG's reference pathway by orthology. The organism may not use every step.
Class: Environmental Information Processing > Signal transduction

Interactions and regulation (reference wiring, genes placed by orthology)
* TNF activates TNFRSF1A.
* TNFRSF1A activates TRADD.
* TNFRSF1A dissociates from BAG4.
* TRAF2/TRAF5 activates MAP3K7, MAP3K14 and BIRC2/BIRC3.
* BIRC2/BIRC3 ubiquitinates RIPK1.
* RIPK1 activates IKBKG.
* MAP3K7 phosphorylates MAP2K4/MAP2K7, MAP2K3/MAP2K6 and IKBKB.
* MAP2K3/MAP2K6 phosphorylates MAPK14 group (MAPK14, MAPK13, MAPK12, MAPK11).
* MAPK14 group acts indirectly on RPS6KA5/RPS6KA4.
* RPS6KA5/RPS6KA4 activates CREB1 group (CREB1, CREB3, CREB3L3, CREB3L1, CREB3L4, CREB3L2, ATF2, ATF4, CREB5, ATF6B).
* MAP2K4/MAP2K7 phosphorylates MAPK8/MAPK9/102775351 [JNK].
* MAPK8/MAPK9/102775351 [JNK] acts indirectly on JUN/JUNB/FOS.
* MAPK8/MAPK9/102775351 [JNK] activates ITCH by phosphorylation.
* ITCH inhibits CFLAR.
* CFLAR inhibits CASP8/CASP10.
* CASP8/CASP10 activates CASP7 and CASP3.
* IKBKB phosphorylates NFKBIA.
* NFKBIA dissociates from RELA/NFKB1.
* RELA/NFKB1 induces expression of CFLAR.
* MAP3K14 phosphorylates CHUK.
* MAP3K5 activates MAP2K4/MAP2K7.
* MAP3K8 activates MAP2K4/MAP2K7.
* MAP3K8 phosphorylates MAP2K1.
* MAP2K1 phosphorylates MAPK1/MAPK3.
* MAPK1/MAPK3 acts indirectly on RPS6KA5/RPS6KA4.
* RIPK1 binds 107182662 [RIPK3].
* 107182662 [RIPK3] phosphorylates MLKL.
* MLKL activates PGAM5.
* RIPK1 activates FADD by phosphorylation.
* FADD activates CASP8/CASP10.
* PGAM5 activates DNM1L by dephosphorylation.
* TNF/LTA activates TNFRSF1B.
* TNFRSF1B activates TRAF2 and DAB2IP.
* TNFRSF1B indirectly activates IRF1.
* TRAF2 activates PIK3CA group (PIK3CA, PIK3CB, PIK3CD, PIK3R1, PIK3R3, PIK3R2), MAP3K14 and BIRC2/BIRC3.
* MAP3K14 phosphorylates IKBKG/IKBKB/CHUK.
* IKBKG/IKBKB/CHUK phosphorylates NFKBIA.
* PIK3CA group acts indirectly on AKT3/AKT2 (phosphorylation).
* BIRC2/BIRC3 activates RIPK1.
* RIPK1 activates MAP2K3.
* MAP2K3 phosphorylates MAPK14 group.
* DAB2IP acts indirectly on MAPK8/MAPK9/102775351 [JNK].
* MAPK8/MAPK9/102775351 [JNK] phosphorylates JUN/JUNB.
* IRF1 induces expression of IFNB1.

Genes
* PIK3CA (102758951): phosphatidylinositol-4,5-bisphosphate 3-kinase catalytic subunit alpha [K00922; EC 2.7.1.153]
* PIK3CB (102764343): phosphatidylinositol-4,5-bisphosphate 3-kinase catalytic subunit beta [K00922; EC 2.7.1.153]
* PIK3CD (102766356): phosphatidylinositol-4,5-bisphosphate 3-kinase catalytic subunit delta [K00922; EC 2.7.1.153]
* MMP3 (102770528): matrix metalloproteinase-3 (stromelysin 1, progelatinase) [K01394; EC 3.4.24.17]
* MMP9 (102765342): matrix metalloproteinase-9 (gelatinase B) [K01403; EC 3.4.24.35]
* CASP3 (102760961): caspase 3 [K02187; EC 3.4.22.56]
* FADD (102756704): Fas associated via death domain [K02373]
* NFKB1 (102770715): nuclear factor kappa B subunit 1 [K02580]
* PIK3R1 (102753036): phosphoinositide-3-kinase regulatory subunit 1 [K02649]
* PIK3R3 (102760468): phosphoinositide-3-kinase regulatory subunit 3 [K02649]
* PIK3R2 (102763670): phosphoinositide-3-kinase regulatory subunit 2 [K02649]
* RIPK1 (102770973): receptor interacting serine/threonine kinase 1 [K02861; EC 2.7.11.1]
* TNF (102758774): tumor necrosis factor [K03156]
* TNFRSF1A (102768884): TNF receptor superfamily member 1A [K03158]
* TRADD (102757347): TNFRSF1A associated via death domain [K03171]
* TRAF1 (102773676): TNF receptor-associated factor 1 [K03172]
* TRAF2 (102772361): TNF receptor associated factor 2 [K03173; EC 2.3.2.27]
* TRAF3 (102771530): TNF receptor associated factor 3 [K03174]
* MAP2K1 (102763997): mitogen-activated protein kinase kinase 1 [K04368; EC 2.7.12.2]
* MAPK1 (102769037): mitogen-activated protein kinase 1 [K04371; EC 2.7.11.24]
* MAPK3 (102775211): mitogen-activated protein kinase 3 [K04371; EC 2.7.11.24]
* ATF4 (102763654): activating transcription factor 4 [K04374]
* FOS (102764239): Fos proto-oncogene, AP-1 transcription factor subunit [K04379]
* FAS (102760302): Fas cell surface death receptor [K04390]
* CASP7 (102768516): caspase 7 [K04397; EC 3.4.22.60]
* CASP8 (102761550): caspase 8 [K04398; EC 3.4.22.61]
* CASP10 (102763065): caspase 10 [K04400; EC 3.4.22.63]
* TAB1 (102752149): TGF-beta activated kinase 1 (MAP3K7) binding protein 1 [K04403]
* TAB2 (102770532): TGF-beta activated kinase 1/MAP3K7 binding protein 2 [K04404]
* MAP3K8 (102775461): mitogen-activated protein kinase kinase kinase 8 [K04415; EC 2.7.11.25]
* MAP3K5 (102771311): mitogen-activated protein kinase kinase kinase 5 [K04426; EC 2.7.11.25]
* MAP3K7 (102763957): mitogen-activated protein kinase kinase kinase 7 [K04427; EC 2.7.11.25]
* MAP2K4 (102769098): mitogen-activated protein kinase kinase 4 [K04430; EC 2.7.12.2]
* MAP2K7 (102760954): mitogen-activated protein kinase kinase 7 [K04431; EC 2.7.12.2]
* MAP2K3 (102765923): mitogen-activated protein kinase kinase 3 [K04432; EC 2.7.12.2]
* MAP2K6 (102759247): mitogen-activated protein kinase kinase 6 [K04433; EC 2.7.12.2]
* MAPK8 (102764416): mitogen-activated protein kinase 8 [K04440; EC 2.7.11.24]
* MAPK9 (102772062): mitogen-activated protein kinase 9 [K04440; EC 2.7.11.24]
* 102775351: mitogen-activated protein kinase 10 [K04440; EC 2.7.11.24]
* MAPK14 (102755728): mitogen-activated protein kinase 14 [K04441; EC 2.7.11.24]
* MAPK13 (102756012): mitogen-activated protein kinase 13 [K04441; EC 2.7.11.24]
* MAPK12 (102770021): mitogen-activated protein kinase 12 [K04441; EC 2.7.11.24]
* MAPK11 (102770309): mitogen-activated protein kinase 11 [K04441; EC 2.7.11.24]
* RPS6KA5 (102754112): ribosomal protein S6 kinase A5 [K04445; EC 2.7.11.1]
* JUN (102752693): Jun proto-oncogene, AP-1 transcription factor subunit [K04448]
* JUNB (107183844): JunB proto-oncogene, AP-1 transcription factor subunit [K04448]
* ATF2 (102761389): activating transcription factor 2 [K04450]
* AKT3 (102772266): AKT serine/threonine kinase 3 [K04456; EC 2.7.11.1]
* AKT2 (102773065): AKT serine/threonine kinase 2 [K04456; EC 2.7.11.1]
* MAP3K14 (102762988): mitogen-activated protein kinase kinase kinase 14 [K04466; EC 2.7.11.25]
* CHUK (102760888): conserved helix-loop-helix ubiquitous kinase [K04467; EC 2.7.11.10]
* IL1B (102769803): interleukin 1 beta [K04519]
* CFLAR (102763362): CASP8 and FADD like apoptosis regulator [K04724]
* XIAP (102755332): X-linked inhibitor of apoptosis [K04725; EC 2.3.2.27]
* NFKBIA (102763089): NFKB inhibitor alpha [K04734]
* RELA (102770704): RELA proto-oncogene, NF-kB subunit [K04735]
* TNFRSF1B (102762080): TNF receptor superfamily member 1B [K05141]
* IL18R1 (102753959): interleukin 18 receptor 1 [K05173]
* IL6 (102760336): interleukin 6 [K05405]
* IFNB1 (102765800): interferon beta 1 [K05415]
* CSF2 (102768422): colony stimulating factor 2 [K05427]
* IL15 (102755664): interleukin 15 [K05433]
* VEGFD (102764314): vascular endothelial growth factor D [K05449]
* VEGFC (102770606): vascular endothelial growth factor C [K05449]
* CSF1 (102766818): colony stimulating factor 1 [K05453]
* LTA (102770131): lymphotoxin alpha [K05468]
* 102760182: C-X-C motif chemokine 1/2/3 [K05505]
* CXCL6 (102764669): C-X-C motif chemokine ligand 6 [K05506]
* CX3CL1 (102773459): C-X3-C motif chemokine ligand 1 [K05508]
* ITCH (102766823): itchy E3 ubiquitin protein ligase [K05632; EC 2.3.2.26]
* CREB1 (102754892): cAMP responsive element binding protein 1 [K05870]
* JAG1 (102754312): jagged 1 [K06052]
* ADAM17 (102767398): disintegrin and metalloproteinase domain-containing protein 17 [K06059; EC 3.4.24.86]
* ICAM1 (102767600): intercellular adhesion molecule 1 [K06490]
* VCAM1 (102754525): vascular cell adhesion molecule 1 [K06527]
* IKBKB (102773824): inhibitor of nuclear factor kappa B kinase subunit beta [K07209; EC 2.7.11.10]
* IKBKG (102772051): inhibitor of nuclear factor kappa B kinase subunit gamma [K07210]
* MMP14 (102761559): matrix metallopeptidase 14 [K07763; EC 3.4.24.80]
* CYLD (102765473): CYLD lysine 63 deubiquitinase [K08601; EC 3.4.19.12]
* 107182662: receptor-interacting serine/threonine-protein kinase 3-like [K08847; EC 2.7.11.1]
* MLKL (102754116): mixed lineage kinase domain like pseudokinase [K08849; EC 2.7.11.1]
* CREB5 (102769297): cAMP responsive element binding protein 5 [K09047]
* CREB3 (102762431): cAMP responsive element binding protein 3 [K09048]
* CREB3L3 (102764297): cAMP responsive element binding protein 3 like 3 [K09048]
* CREB3L1 (102768092): cAMP responsive element binding protein 3 like 1 [K09048]
* CREB3L4 (102772259): cAMP responsive element binding protein 3 like 4 [K09048]
* CREB3L2 (102773515): cAMP responsive element binding protein 3 like 2 [K09048]
* ATF6B (102767346): activating transcription factor 6 beta [K09049]
* IRF1 (102766150): interferon regulatory factor 1 [K09444]
* BAG4 (102761786): BCL2 associated athanogene 4 [K09558]
* TRAF5 (102764568): TNF receptor associated factor 5 [K09849]
* NOD2 (102765180): nucleotide-binding oligomerization domain-containing protein 2 [K10165]
* TNFAIP3 (102761078): TNF alpha induced protein 3 [K11859; EC 3.4.19.12]
* PTGS2 (102774808): prostaglandin-endoperoxide synthase 2 [K11987; EC 1.14.99.1]
* CCL5 (102765937): C-C motif chemokine ligand 5 [K12499]
* CXCL10 (102773477): C-X-C motif chemokine ligand 10 [K12671]
* TAB3 (102772625): TAK1-binding protein 3 [K12793]
* CCL2 (102752374): C-C motif chemokine 2 [K14624]
* CCL20 (102756568): C-C motif chemokine ligand 20 [K14625]
* PGAM5 (102770299): serine/threonine-protein phosphatase PGAM5 [K15637; EC 3.1.3.16]
* BIRC2 (102771967): baculoviral IAP repeat containing 2 [K16060]
* BIRC3 (102772449): baculoviral IAP repeat containing 3 [K16060]
* EDN1 (102756144): endothelin 1 [K16366]
* RPS6KA4 (102753709): ribosomal protein S6 kinase A4 [K16510; EC 2.7.11.1]
* DNM1L (102772882): dynamin 1 like [K17065; EC 3.6.5.5]
* DAB2IP (102752218): disabled homolog 2-interacting protein [K19901]
* FRMD8 (102762945): FERM domain-containing protein 8 [K23972]
